Citric Acid Cycle in Thermovirga lienii DSM 17291
Subsystem of EMBL GEMs Thermovirga lienii DSM 17291, a genome-scale metabolic model of Thermovirga lienii DSM 17291. It holds 9 reactions and 13 genes.
The model file names no subsystems; reactions are grouped by the subsystem or pathway that their identifiers have in BiGG, VMH, KEGG or MetaCyc, so a group may be only a fragment of its pathway.

- Fumarate + H2O ⇌ L-Malate in the cytosol. Fumarase (EC 4.2.1.2), encoded by WP_014162553.1 and WP_014162554.1.
- L-Malate + Nicotinamide adenine dinucleotide ⇌ H+ + Nicotinamide adenine dinucleotide - reduced + Oxaloacetate in the cytosol. Malate dehydrogenase (EC 1.1.1.37), encoded by WP_081468065.1.
- Acetyl-CoA + H2O + Oxaloacetate → Citrate + Coenzyme A + H+ in the cytosol. Citrate synthase (EC 2.3.3.3), encoded by WP_014162413.1.
- Citrate ⇌ Isocitrate in the cytosol. Aconitase (EC 4.2.1.3), encoded by WP_014163807.1.
- Cis-Aconitate + H2O ⇌ Isocitrate in the cytosol. Aconitase (half-reaction B, Isocitrate hydro-lyase) (EC 4.2.1.3), encoded by WP_014163807.1.
- Isocitrate + Nicotinamide adenine dinucleotide phosphate ⇌ 2-Oxoglutarate + CO2 + Nicotinamide adenine dinucleotide phosphate - reduced in the cytosol. Isocitrate dehydrogenase (NADP) (EC 1.1.1.42), encoded by WP_014163808.1.
- 2-Oxoglutarate + Coenzyme A + Ferredoxin (oxidized form 4:2) → CO2 + H+ + Succinyl-CoA + Ferredoxin (reduced form 4:2) in the cytosol. Ferredoxin oxidoreductase, encoded by WP_014163885.1 and WP_014163886.1.
- Citrate ⇌ Cis-Aconitate + H2O in the cytosol. Aconitase (half-reaction A, Citrate hydro-lyase) (EC 4.2.1.3), encoded by WP_014163807.1.
- Citrate → Acetate + Oxaloacetate in the cytosol. Citrate lyase (EC 4.1.3.6), encoded by (WP_014163697.1 and WP_014163698.1 and WP_014163699.1) or (WP_014163697.1 and WP_014163698.1 and WP_052299895.1) or (WP_014163697.1 and WP_014163699.1 and WP_014163810.1) or (WP_014163697.1 and WP_014163810.1 and WP_052299895.1).